# Alanine, aspartate and glutamate metabolism - Oceanobacillus zhaokaii
KEGG pathway ocn00250
Organism: Oceanobacillus zhaokaii (Prokaryotes > Bacteria > Bacilli > Oceanobacillus)
Projected from a reference pathway through KEGG orthologs, so not all of it need apply to this organism.
Class: Metabolism > Amino acid metabolism

[GABA (gamma-Aminobutyrate) shunt (module M00027, partly present)]
1) L-Glutamate => 4-Aminobutanoate. Reaction R00261. No gene is listed for this step.
2) 4-Aminobutanoate <=> Succinate semialdehyde. 4-Aminobutanoate + 2-Oxoglutarate <=> Succinate semialdehyde + L-Glutamate (R01648, EC 2.6.1.19). Catalysed by 4-aminobutyrate aminotransferase: CUC15_16340; 4-aminobutyrate aminotransferase / (S)-3-amino-2-methylpropionate transaminase / 5-aminovalerate transaminase: CUC15_15910.
3) Succinate semialdehyde => Succinate. Succinate semialdehyde + NAD+ + H2O <=> Succinate + NADH + H+ (R00713, EC 1.2.1.16). Catalysed by succinate-semialdehyde dehydrogenase / glutarate-semialdehyde dehydrogenase: gabD (CUC15_05280), gabD (CUC15_15905). Alternatively: Succinate semialdehyde + NADP+ + H2O <=> Succinate + NADPH + H+ (R00714, EC 1.2.1.16, 1.2.1.79). Catalysed by succinate-semialdehyde dehydrogenase / glutarate-semialdehyde dehydrogenase: gabD.

[Further reactions]
* L-Glutamate <=> Ammonia + 2-Oxoglutarate. L-Glutamate + NAD+ + H2O <=> 2-Oxoglutarate + Ammonia + NADH + H+ (R00243, EC 1.4.1.2). Catalysed by glutamate dehydrogenase: CUC15_10730.
* L-Glutamate <=> Ammonia + 2-Oxoglutarate. L-Glutamate + NADP+ + H2O <=> 2-Oxoglutarate + Ammonia + NADPH + H+ (R00248, EC 1.4.1.4). Catalysed by glutamate dehydrogenase (NADP+): CUC15_18170.
* L-Glutamate => L-Glutamine. ATP + L-Glutamate + Ammonia <=> ADP + Orthophosphate + L-Glutamine (R00253, EC 6.3.1.2). Catalysed by glutamine synthetase: glnA (CUC15_09585).
* L-Glutamine => Ammonia + L-Glutamate. L-Glutamine + H2O <=> L-Glutamate + Ammonia (R00256, EC 3.5.1.2, 6.3.5.5). Catalysed by glutaminase: glsA (CUC15_05325); carbamoyl-phosphate synthase large subunit: CUC15_03490, CUC15_06870, CUC15_08840; carbamoyl-phosphate synthase small subunit: CUC15_08835.
* L-Glutamine => Carbamoyl phosphate. 2 ATP + L-Glutamine + HCO3- + H2O <=> 2 ADP + Orthophosphate + L-Glutamate + Carbamoyl phosphate (R00575, EC 6.3.5.5). Catalysed by carbamoyl-phosphate synthase large subunit: CUC15_03490, CUC15_06870, CUC15_08840; carbamoyl-phosphate synthase small subunit: CUC15_08835.
* 2-Oxoglutaramate => 2-Oxoglutarate. 2-Oxoglutaramate + H2O <=> 2-Oxoglutarate + Ammonia (R00269, EC 3.5.1.3). Catalysed by omega-amidase: CUC15_16075.
* L-Glutamine => D-Glucosamine 6-phosphate. L-Glutamine + D-Fructose 6-phosphate <=> L-Glutamate + D-Glucosamine 6-phosphate (R00768, EC 2.6.1.16). Catalysed by glutamine---fructose-6-phosphate transaminase (isomerizing): glmS (CUC15_01285).
* L-Glutamine => 5-Phosphoribosylamine. 5-Phosphoribosylamine + Diphosphate + L-Glutamate <=> L-Glutamine + 5-Phospho-alpha-D-ribose 1-diphosphate + H2O (R01072, EC 2.4.2.14). Catalysed by amidophosphoribosyltransferase: CUC15_04090.
* (S)-1-Pyrroline-5-carboxylate <=> L-Glutamate. (S)-1-Pyrroline-5-carboxylate + NAD+ + 2 H2O <=> L-Glutamate + NADH + H+ (R00707, EC 1.2.1.88). Catalysed by 1-pyrroline-5-carboxylate dehydrogenase: pruA (CUC15_12940).
* (S)-1-Pyrroline-5-carboxylate <=> L-Glutamate. (S)-1-Pyrroline-5-carboxylate + NADP+ + 2 H2O <=> L-Glutamate + NADPH + H+ (R00708, EC 1.2.1.88). Catalysed by 1-pyrroline-5-carboxylate dehydrogenase: pruA.
* Pyruvate => L-Alanine. L-Alanine + NAD+ + H2O <=> Pyruvate + Ammonia + NADH + H+ (R00396, EC 1.4.1.1). Catalysed by alanine dehydrogenase: ald (CUC15_04475), ald (CUC15_18785).
* 2-Oxosuccinamate => Oxaloacetate. 2-Oxosuccinamate + H2O <=> Oxaloacetate + Ammonia (R00348, EC 3.5.1.3). Catalysed by omega-amidase: CUC15_16075.
* L-Asparagine => L-Aspartate. L-Asparagine + H2O <=> L-Aspartate + Ammonia (R00485, EC 3.5.1.1). Catalysed by L-asparaginase: CUC15_04695, CUC15_10725.
* L-Aspartate => Fumarate. L-Aspartate <=> Fumarate + Ammonia (R00490, EC 4.3.1.1). Catalysed by aspartate ammonia-lyase: aspA (CUC15_04465).
* L-Aspartate <=> D-Aspartate (R00491, EC 5.1.1.13). Catalysed by aspartate racemase: CUC15_12670.
* L-Aspartate <=> L-Asparagine. ATP + L-Aspartate + L-Glutamine + H2O <=> AMP + Diphosphate + L-Asparagine + L-Glutamate (R00578, EC 6.3.5.4). Catalysed by asparagine synthase (glutamine-hydrolysing): asnB (CUC15_15560), CUC15_18245, CUC15_18250.
* L-Aspartate => N-Carbamoyl-L-aspartate. Carbamoyl phosphate + L-Aspartate <=> Orthophosphate + N-Carbamoyl-L-aspartate (R01397, EC 2.1.3.2). Catalysed by aspartate carbamoyltransferase catalytic subunit: CUC15_08825.
* L-Aspartate => N-(L-Arginino)succinate. ATP + L-Citrulline + L-Aspartate <=> AMP + Diphosphate + N-(L-Arginino)succinate (R01954, EC 6.3.4.5). Catalysed by argininosuccinate synthase: CUC15_18510.
* N-(L-Arginino)succinate => Fumarate. N-(L-Arginino)succinate <=> Fumarate + L-Arginine (R01086, EC 4.3.2.1). Catalysed by argininosuccinate lyase: argH (CUC15_18505).
